CD19: predicted functional interactions
Reactome functional interaction network. Organism: Homo sapiens.

- CD19 has a predicted functional interaction (classifier score) with BLK (0.88), BTK (0.91), MS4A1 (0.89).